AMP biosynthesis via de novo pathway in Perkinsus olseni

Class: Purine metabolism. Proteins placed by automatic annotation (unreviewed entries).

Sub-pathway: AMP from IMP
Step 1 of 2: adenylosuccinate synthase (EC 6.3.4.4). Genes: FOZ63_028408 (A0A7J6UKR4)
  IMP + L-aspartate + GTP = N(6)-(1,2-dicarboxyethyl)-AMP + GDP + phosphate + 2 H(+) [RHEA:15753]
Step 2 of 2: adenylosuccinate lyase (EC 4.3.2.2). Genes: FOZ63_030509 (A0A7J6R0X4), FOZ63_017203 (A0A7J6TES5)
  N(6)-(1,2-dicarboxyethyl)-AMP = fumarate + AMP [RHEA:16853]
  (2S)-2-[5-amino-1-(5-phospho-beta-D-ribosyl)imidazole-4-carboxamido]succinate = 5-amino-1-(5-phospho-beta-D-ribosyl)imidazole-4-carboxamide + fumarate [RHEA:23920]
